Organism: Bacteroides xylanisolvens. Proteins placed by automatic annotation (unreviewed entries).

Member: 3-deoxy-8-phosphooctulonate synthase (EC 2.5.1.55). Genes: kdsA (GA574_19070, A0A174GLN8)
  D-arabinose 5-phosphate + phosphoenolpyruvate + H2O = 3-deoxy-alpha-D-manno-2-octulosonate-8-phosphate + phosphate [RHEA:14053]

Pathway: lipopolysaccharide biosynthesis (bacterial outer membrane biogenesis) in Bacteroides xylanisolvens.
